Coenzyme A biosynthesis in Companilactobacillus zhachilii

Class: Cofactor biosynthesis. Proteins placed by automatic annotation (unreviewed entries).

Sub-pathway: CoA from (R)-pantothenate
Step 1 of 5: pantothenate kinase (EC 2.7.1.33). Genes: coaA (D1B17_11930, A0A386PTF0)
  (R)-pantothenate + ATP = (R)-4'-phosphopantothenate + ADP + H(+) [RHEA:16373]
Step 3 of 5: phosphopantothenoylcysteine decarboxylase (EC 4.1.1.36); phosphopantothenate--cysteine ligase (CTP) (EC 6.3.2.5). Genes: coaBC (D1B17_03905, A0A386PR55)
  N-[(R)-4-phosphopantothenoyl]-L-cysteine + H(+) = (R)-4'-phosphopantetheine + CO2 [RHEA:16793]
  (R)-4'-phosphopantothenate + L-cysteine + CTP = N-[(R)-4-phosphopantothenoyl]-L-cysteine + CMP + diphosphate + H(+) [RHEA:19397]
Step 4 of 5: pantetheine-phosphate adenylyltransferase (EC 2.7.7.3). Genes: coaD (D1B17_05155, A0A386PUG4)
  (R)-4'-phosphopantetheine + ATP + H(+) = 3'-dephospho-CoA + diphosphate [RHEA:19801]
Step 5 of 5: dephospho-CoA kinase (EC 2.7.1.24). Genes: coaE (D1B17_07985, A0A386PV52)
  3'-dephospho-CoA + ATP = ADP + CoA + H(+) [RHEA:18245]
